Polypeptide chain elongation in Geodermatophilus normandii

Class: Protein biosynthesis. Proteins placed by automatic annotation (unreviewed entries).

Other members. Genes: efp (JD79_03753, A0A317QND9)
